Biotin biosynthesis in Aeromonas molluscorum 848

Class: Cofactor biosynthesis. Proteins placed by automatic annotation (unreviewed entries).

Sub-pathway: 7,8-diaminononanoate from 8-amino-7-oxononanoate (SAM route)
Step 1 of 1: adenosylmethionine--8-amino-7-oxononanoate transaminase (EC 2.6.1.62). Genes: bioA (G113_04818, R1F924)
  (8S)-8-amino-7-oxononanoate + S-adenosyl-L-methionine = S-adenosyl-4-methylsulfanyl-2-oxobutanoate + (7R,8S)-7,8-diammoniononanoate [RHEA:16861]

Sub-pathway: biotin from 7,8-diaminononanoate
Step 1 of 2: dethiobiotin synthase (EC 6.3.3.3). Genes: bioD (G113_04838, R1H6V7)
  (7R,8S)-7,8-diammoniononanoate + CO2 + ATP = (4R,5S)-dethiobiotin + ADP + phosphate + 3 H(+) [RHEA:15805]
Step 2 of 2: biotin synthase (EC 2.8.1.6). Genes: bioB (G113_04823, R1F8Y4)
  (4R,5S)-dethiobiotin + (sulfur carrier)-SH + 2 reduced [2Fe-2S]-[ferredoxin] + 2 S-adenosyl-L-methionine = (sulfur carrier)-H + biotin + 2 5'-deoxyadenosine + 2 L-methionine + 2 oxidized [2Fe-2S]-[ferredoxin] [RHEA:22060]

Not placed at a step:
Member: malonyl-[acyl-carrier protein] O-methyltransferase (EC 2.1.1.197). Genes: bioC (G113_04833, R1GXG1)
  malonyl-[ACP] + S-adenosyl-L-methionine = malonyl-[ACP] methyl ester + S-adenosyl-L-homocysteine [RHEA:17105]
Member: 8-amino-7-oxononanoate synthase (EC 2.3.1.47). Genes: bioF (G113_04828, R1HCT9)
  6-carboxyhexanoyl-[ACP] + L-alanine + H(+) = (8S)-8-amino-7-oxononanoate + holo-[ACP] + CO2 [RHEA:42288]
Member: pimeloyl-[acyl-carrier protein] methyl ester esterase (EC 3.1.1.85). Genes: bioH (G113_00505, R1H089)
  6-carboxyhexanoyl-[ACP] methyl ester + H2O = 6-carboxyhexanoyl-[ACP] + methanol + H(+) [RHEA:42700]
